# RNA > regulation of transcription > MYB-related transcription factor family;RNA

Organism: Chlamydomonas reinhardtii
Source: MapMan bin assignment (MapMan 3, JGI v5.5)

RNA > regulation of transcription > MYB-related transcription factor family;RNA > regulation of transcription (3):
- CHLRE_12g514400v5 (uncharacterized protein)
- CHLRE_12g495100v5 (uncharacterized protein)
- CHLRE_06g275350v5 (uncharacterized protein)

RNA > regulation of transcription > MYB-related transcription factor family;RNA > processing (1):
- CHLRE_03g197350v5 (uncharacterized protein)

Parent bin: RNA > regulation of transcription
Child terms with annotated genes: RNA > regulation of transcription > MYB-related transcription factor family;RNA > regulation of transcription (3); RNA > regulation of transcription > MYB-related transcription factor family;RNA > processing (1)
